Myo-inositol degradation into D-glucuronate in Podarcis muralis

Class: Polyol metabolism. Proteins placed by automatic annotation (unreviewed entries).

Sub-pathway: D-glucuronate from myo-inositol
Step 1 of 1: inositol oxygenase (EC 1.13.99.1). Genes: MIOX (A0A670JDV2)
  myo-inositol + O2 = D-glucuronate + H2O + H(+) [RHEA:23696]
